Pathway: Naphthalene degradation - Mycobacterium burgundiense
KEGG pathway mbug00626
Organism: Mycobacterium burgundiense (Prokaryotes > Bacteria > Actinomycetota > Mycolicibacterium)
Projected from a reference pathway through KEGG orthologs, so not all of it need apply to this organism.
Only part of this genome's gene assignments is listed here.
Class: Metabolism > Xenobiotics biodegradation and metabolism

Reactions:
* 1-Hydroxymethylnaphthalene => 1-Naphthaldehyde. 1-Hydroxymethylnaphthalene + NAD+ <=> 1-Naphthaldehyde + NADH + H+ (R06917, EC 1.1.1.1). Catalysed by S-(hydroxymethyl)glutathione dehydrogenase / alcohol dehydrogenase: MU0053_000504, MU0053_001662; alcohol dehydrogenase, propanol-preferring: MU0053_001826, MU0053_002371.
* (2-Naphthyl)methanol => 2-Naphthaldehyde. (2-Naphthyl)methanol + NAD+ <=> 2-Naphthaldehyde + NADH + H+ (R06927, EC 1.1.1.1). Catalysed by S-(hydroxymethyl)glutathione dehydrogenase / alcohol dehydrogenase: MU0053_000504, MU0053_001662; alcohol dehydrogenase, propanol-preferring: MU0053_001826, MU0053_002371.
